A KEGG organism pathway
Organism: Cohnella candida (Prokaryotes > Bacteria > Bacilli > Cohnella)
The steps and any description are KEGG's general ones. This genome's genes are matched to them by orthology.

[Reaction sequence 1]
Step 1: Pyruvate + Thiamin diphosphate => 2-(alpha-Hydroxyethyl)thiamine diphosphate. Pyruvate + Thiamin diphosphate <=> 2-(alpha-Hydroxyethyl)thiamine diphosphate + CO2 (R00014, EC 1.2.4.1). Catalysed by pyruvate dehydrogenase E1 component subunit alpha: pdhA (EAV92_08320); pyruvate dehydrogenase E1 component subunit beta: EAV92_08315.
Step 2: 2-(alpha-Hydroxyethyl)thiamine diphosphate + Enzyme N6-(lipoyl)lysine <=> [Dihydrolipoyllysine-residue acetyltransferase] S-acetyldihydrolipoyllysine + Thiamin diphosphate (R03270, EC 1.2.4.1). Catalysed by pyruvate dehydrogenase E1 component subunit alpha: pdhA; pyruvate dehydrogenase E1 component subunit beta: EAV92_08315.
Step 3: [Dihydrolipoyllysine-residue acetyltransferase] S-acetyldihydrolipoyllysine => Acetyl-CoA + Enzyme N6-(dihydrolipoyl)lysine. Acetyl-CoA + Enzyme N6-(dihydrolipoyl)lysine <=> CoA + [Dihydrolipoyllysine-residue acetyltransferase] S-acetyldihydrolipoyllysine (R02569, EC 2.3.1.12). Catalysed by pyruvate dehydrogenase E2 component (dihydrolipoyllysine-residue acetyltransferase): EAV92_08310.
Alternative to steps 1-3: Pyruvate => Acetyl-CoA. Pyruvate + CoA + NAD+ <=> Acetyl-CoA + CO2 + NADH + H+ (R00209, EC 1.2.1.104). Catalysed by pyruvate dehydrogenase E1 component subunit alpha: pdhA; pyruvate dehydrogenase E1 component subunit beta: EAV92_08315; dihydrolipoyl dehydrogenase: lpdA (EAV92_08305), lpdA (EAV92_09660); pyruvate dehydrogenase E2 component (dihydrolipoyllysine-residue acetyltransferase): EAV92_08310. Alternatively: 2 Reduced ferredoxin + Acetyl-CoA + CO2 + 2 H+ <=> 2 Oxidized ferredoxin + Pyruvate + CoA (R01196, EC 1.2.7.1). Catalysed by pyruvate ferredoxin oxidoreductase alpha subunit: EAV92_08205; pyruvate ferredoxin oxidoreductase gamma subunit: EAV92_08210.
Step 4: Enzyme N6-(dihydrolipoyl)lysine <=> Enzyme N6-(lipoyl)lysine. Enzyme N6-(dihydrolipoyl)lysine + NAD+ <=> Enzyme N6-(lipoyl)lysine + NADH + H+ (R07618, EC 1.8.1.4). Catalysed by dihydrolipoyl dehydrogenase: lpdA.

[Reaction sequence 2]
Step 1: Octanoyl-[acp] => [Lipoyl-carrier protein E2]-N6-octanoyl-L-lysine. Octanoyl-[acp] + Lipoyl-carrier protein E2 <=> [Lipoyl-carrier protein E2]-N6-octanoyl-L-lysine + Acyl-carrier protein (R12427, EC 2.3.1.181). Catalysed by lipoyl(octanoyl) transferase: lipB (EAV92_09635).
Step 2: [Lipoyl-carrier protein E2]-N6-octanoyl-L-lysine => Enzyme N6-(dihydrolipoyl)lysine. [Lipoyl-carrier protein E2]-N6-octanoyl-L-lysine + [Fe-S] cluster scaffold protein carrying a [4Fe-4S]2+ cluster + 2 S-Adenosyl-L-methionine + 2 Reduced [2Fe-2S] ferredoxin + 8 H+ <=> Enzyme N6-(dihydrolipoyl)lysine + [Fe-S] cluster scaffold protein + 2 Hydrogen sulfide + 4 Fe2+ + 2 L-Methionine + 2 5'-Deoxyadenosine + 2 Oxidized [2Fe-2S] ferredoxin (R12423, EC 2.8.1.8). Catalysed by lipoyl synthase: lipA (EAV92_01275).
Step 3: From the substrate of step 1: Octanoyl-[acp] => [Glycine cleavage system H]-N6-octanoyl-L-lysine. Octanoyl-[acp] + Glycine cleavage system H <=> [Glycine cleavage system H]-N6-octanoyl-L-lysine + Acyl-carrier protein (R12428, EC 2.3.1.181). Catalysed by lipoyl(octanoyl) transferase: lipB.
Step 4: [Glycine cleavage system H]-N6-octanoyl-L-lysine => Dihydrolipoylprotein. [Glycine cleavage system H]-N6-octanoyl-L-lysine + [Fe-S] cluster scaffold protein carrying a [4Fe-4S]2+ cluster + 2 S-Adenosyl-L-methionine + 2 Reduced [2Fe-2S] ferredoxin + 8 H+ <=> Dihydrolipoylprotein + [Fe-S] cluster scaffold protein + 2 Hydrogen sulfide + 4 Fe2+ + 2 L-Methionine + 2 5'-Deoxyadenosine + 2 Oxidized [2Fe-2S] ferredoxin (R12424, EC 2.8.1.8). Catalysed by lipoyl synthase: lipA.

[Reaction sequence 3 (genes listed for only part of it)]
Step 1: Glycine + Lipoylprotein <=> [Protein]-S8-aminomethyldihydrolipoyllysine + CO2 (R03425, EC 1.4.4.2). Catalysed by glycine cleavage system P protein (glycine dehydrogenase) subunit 1: EAV92_24155; glycine cleavage system P protein (glycine dehydrogenase) subunit 2: EAV92_24160.
Step 2: [Protein]-S8-aminomethyldihydrolipoyllysine + Tetrahydrofolate <=> Dihydrolipoylprotein + 5,10-Methylenetetrahydrofolate + Ammonia. Reaction R04125. No gene is listed for this step.
Step 3: Dihydrolipoylprotein <=> Lipoylprotein. Dihydrolipoylprotein + NAD+ <=> Lipoylprotein + NADH + H+ (R03815, EC 1.8.1.4). Catalysed by dihydrolipoyl dehydrogenase: lpdA.
Step 4: From the substrate of step 2: Glycine + Tetrahydrofolate => Ammonia + 5,10-Methylenetetrahydrofolate. Glycine + Tetrahydrofolate + NAD+ <=> 5,10-Methylenetetrahydrofolate + Ammonia + CO2 + NADH + H+ (R01221, EC 1.4.1.27). Catalysed by glycine cleavage system P protein (glycine dehydrogenase) subunit 1: EAV92_24155; glycine cleavage system P protein (glycine dehydrogenase) subunit 2: EAV92_24160; dihydrolipoyl dehydrogenase: lpdA.

[Further reactions]
Links Enzyme N6-(dihydrolipoyl)lysine + 2-Methylpropanoyl-CoA and [Dihydrolipoyllysine-residue (2-methylpropanoyl)transferase] S-(2-methylpropanoyl)dihydrolipoyllysine. 2-Methylpropanoyl-CoA + Enzyme N6-(dihydrolipoyl)lysine <=> CoA + [Dihydrolipoyllysine-residue (2-methylpropanoyl)transferase] S-(2-methylpropanoyl)dihydrolipoyllysine (R02662, EC 2.3.1.168). Catalysed by 2-oxoisovalerate dehydrogenase E2 component (dihydrolipoyl transacylase): EAV92_09645.
Links Enzyme N6-(dihydrolipoyl)lysine + (S)-2-Methylbutanoyl-CoA and [Dihydrolipoyllysine-residue (2-methylpropanoyl)transferase] S-(2-methylbutanoyl)dihydrolipoyllysine. (S)-2-Methylbutanoyl-CoA + Enzyme N6-(dihydrolipoyl)lysine <=> CoA + [Dihydrolipoyllysine-residue (2-methylpropanoyl)transferase] S-(2-methylbutanoyl)dihydrolipoyllysine (R03174, EC 2.3.1.168). Catalysed by 2-oxoisovalerate dehydrogenase E2 component (dihydrolipoyl transacylase): EAV92_09645.
Links Enzyme N6-(dihydrolipoyl)lysine + 3-Methylbutanoyl-CoA and [Dihydrolipoyllysine-residue (2-methylpropanoyl)transferase] S-(3-methylbutanoyl)dihydrolipoyllysine. 3-Methylbutanoyl-CoA + Enzyme N6-(dihydrolipoyl)lysine <=> CoA + [Dihydrolipoyllysine-residue (2-methylpropanoyl)transferase] S-(3-methylbutanoyl)dihydrolipoyllysine (R04097, EC 2.3.1.168). Catalysed by 2-oxoisovalerate dehydrogenase E2 component (dihydrolipoyl transacylase): EAV92_09645.
2-Oxoglutarate + Thiamin diphosphate => 3-Carboxy-1-hydroxypropyl-ThPP. 2-Oxoglutarate + Thiamin diphosphate <=> 3-Carboxy-1-hydroxypropyl-ThPP + CO2 (R00621, EC 1.2.4.2). Catalysed by 2-oxoglutarate dehydrogenase E1 component: EAV92_00335.
3-Carboxy-1-hydroxypropyl-ThPP + Enzyme N6-(lipoyl)lysine <=> [Dihydrolipoyllysine-residue succinyltransferase] S-succinyldihydrolipoyllysine + Thiamin diphosphate (R03316, EC 1.2.4.2). Catalysed by 2-oxoglutarate dehydrogenase E1 component: EAV92_00335.
Links Thiamin diphosphate + 3-Methyl-2-oxobutanoic acid and 2-Methyl-1-hydroxypropyl-ThPP. 3-Methyl-2-oxobutanoic acid + Thiamin diphosphate <=> 2-Methyl-1-hydroxypropyl-ThPP + CO2 (R07599, EC 1.2.4.4). Catalysed by 2-oxoisovalerate dehydrogenase E1 component subunit alpha: EAV92_09655; 2-oxoisovalerate dehydrogenase E1 component subunit beta: EAV92_09650.
Links 2-Methyl-1-hydroxypropyl-ThPP + Enzyme N6-(lipoyl)lysine and Thiamin diphosphate + [Dihydrolipoyllysine-residue (2-methylpropanoyl)transferase] S-(2-methylpropanoyl)dihydrolipoyllysine. 2-Methyl-1-hydroxypropyl-ThPP + Enzyme N6-(lipoyl)lysine <=> [Dihydrolipoyllysine-residue (2-methylpropanoyl)transferase] S-(2-methylpropanoyl)dihydrolipoyllysine + Thiamin diphosphate (R07600, EC 1.2.4.4). Catalysed by 2-oxoisovalerate dehydrogenase E1 component subunit alpha: EAV92_09655; 2-oxoisovalerate dehydrogenase E1 component subunit beta: EAV92_09650.
Links Thiamin diphosphate + 4-Methyl-2-oxopentanoate and 3-Methyl-1-hydroxybutyl-ThPP. 4-Methyl-2-oxopentanoate + Thiamin diphosphate <=> 3-Methyl-1-hydroxybutyl-ThPP + CO2 (R07601, EC 1.2.4.4). Catalysed by 2-oxoisovalerate dehydrogenase E1 component subunit alpha: EAV92_09655; 2-oxoisovalerate dehydrogenase E1 component subunit beta: EAV92_09650.
Links 3-Methyl-1-hydroxybutyl-ThPP + Enzyme N6-(lipoyl)lysine and Thiamin diphosphate + [Dihydrolipoyllysine-residue (2-methylpropanoyl)transferase] S-(3-methylbutanoyl)dihydrolipoyllysine. 3-Methyl-1-hydroxybutyl-ThPP + Enzyme N6-(lipoyl)lysine <=> [Dihydrolipoyllysine-residue (2-methylpropanoyl)transferase] S-(3-methylbutanoyl)dihydrolipoyllysine + Thiamin diphosphate (R07602, EC 1.2.4.4). Catalysed by 2-oxoisovalerate dehydrogenase E1 component subunit alpha: EAV92_09655; 2-oxoisovalerate dehydrogenase E1 component subunit beta: EAV92_09650.
Links Thiamin diphosphate + (S)-3-Methyl-2-oxopentanoic acid and 2-Methyl-1-hydroxybutyl-ThPP. (S)-3-Methyl-2-oxopentanoic acid + Thiamin diphosphate <=> 2-Methyl-1-hydroxybutyl-ThPP + CO2 (R07603, EC 1.2.4.4). Catalysed by 2-oxoisovalerate dehydrogenase E1 component subunit alpha: EAV92_09655; 2-oxoisovalerate dehydrogenase E1 component subunit beta: EAV92_09650.
Links 2-Methyl-1-hydroxybutyl-ThPP + Enzyme N6-(lipoyl)lysine and Thiamin diphosphate + [Dihydrolipoyllysine-residue (2-methylpropanoyl)transferase] S-(2-methylbutanoyl)dihydrolipoyllysine. 2-Methyl-1-hydroxybutyl-ThPP + Enzyme N6-(lipoyl)lysine <=> [Dihydrolipoyllysine-residue (2-methylpropanoyl)transferase] S-(2-methylbutanoyl)dihydrolipoyllysine + Thiamin diphosphate (R07604, EC 1.2.4.4). Catalysed by 2-oxoisovalerate dehydrogenase E1 component subunit alpha: EAV92_09655; 2-oxoisovalerate dehydrogenase E1 component subunit beta: EAV92_09650.
[Dihydrolipoyllysine-residue succinyltransferase] S-glutaryldihydrolipoyllysine => Enzyme N6-(dihydrolipoyl)lysine + Glutaryl-CoA. Glutaryl-CoA + Enzyme N6-(dihydrolipoyl)lysine <=> CoA + [Dihydrolipoyllysine-residue succinyltransferase] S-glutaryldihydrolipoyllysine (R02571, EC 2.3.1.61). Catalysed by 2-oxoglutarate dehydrogenase E2 component (dihydrolipoamide succinyltransferase): odhB (EAV92_00330).
[Dihydrolipoyllysine-residue succinyltransferase] S-succinyldihydrolipoyllysine => Succinyl-CoA + Enzyme N6-(dihydrolipoyl)lysine. Succinyl-CoA + Enzyme N6-(dihydrolipoyl)lysine <=> CoA + [Dihydrolipoyllysine-residue succinyltransferase] S-succinyldihydrolipoyllysine (R02570, EC 2.3.1.61). Catalysed by 2-oxoglutarate dehydrogenase E2 component (dihydrolipoamide succinyltransferase): odhB.
(R)-Lipoate => Lipoyl-AMP. ATP + (R)-Lipoate <=> Diphosphate + Lipoyl-AMP (R07770, EC 6.3.1.20). Catalysed by lipoate---protein ligase: EAV92_10185.
Octanoic acid => [Lipoyl-carrier protein E2]-N6-octanoyl-L-lysine. ATP + Octanoic acid + Lipoyl-carrier protein E2 <=> [Lipoyl-carrier protein E2]-N6-octanoyl-L-lysine + AMP + Diphosphate (R12429, EC 6.3.1.20). Catalysed by lipoate---protein ligase: EAV92_10185.
(R)-Lipoate => Lipoylprotein. ATP + (R)-Lipoate + Glycine cleavage system H <=> Lipoylprotein + AMP + Diphosphate (R12433, EC 6.3.1.20). Catalysed by lipoate---protein ligase: EAV92_10185.
Dihydrolipoate => Dihydrolipoyl-AMP. ATP + Dihydrolipoate <=> Dihydrolipoyl-AMP + Diphosphate (R12434). Catalysed by lipoate---protein ligase: EAV92_10185.
(R)-Lipoate => Enzyme N6-(lipoyl)lysine. ATP + (R)-Lipoate + Lipoyl-carrier protein E2 <=> Enzyme N6-(lipoyl)lysine + AMP + Diphosphate (R12449, EC 6.3.1.20). Catalysed by lipoate---protein ligase: EAV92_10185.

Name of this pathway: Lipoic acid metabolism - Cohnella candida
KEGG pathway coh00785
Class: Metabolism > Metabolism of cofactors and vitamins

[Modules complete in this genome]
Pyruvate oxidation, pyruvate => acetyl-CoA (M00307)
Lipoic acid biosynthesis, plants and bacteria, octanoyl-ACP => dihydrolipoyl-E2/H (M00881)
